Organism: Orycteropus afer afer. Proteins placed by automatic annotation (unreviewed entries).

Member: glycine hydroxymethyltransferase (EC 2.1.2.1). Genes: SHMT1 (A0A8B6ZVE2), SHMT2 (A0A8B7AJM4)
  (6R)-5,10-methylene-5,6,7,8-tetrahydrofolate + glycine + H2O = (6S)-5,6,7,8-tetrahydrofolate + L-serine [RHEA:15481]
Member: methenyltetrahydrofolate cyclohydrolase (EC 3.5.4.9); formate--tetrahydrofolate ligase (EC 6.3.4.3). Genes: MTHFD1 (A0A8B6ZZD3)
  (6R)-5,10-methenyltetrahydrofolate + H2O = (6R)-10-formyltetrahydrofolate + H(+) [RHEA:23700]
  (6S)-5,6,7,8-tetrahydrofolate + formate + ATP = (6R)-10-formyltetrahydrofolate + ADP + phosphate [RHEA:20221]
Other members. Genes: MTHFD1L (A0A8B7A0E1)

Pathway: tetrahydrofolate interconversion (one-carbon metabolism) in Orycteropus afer afer.
